Folate Metabolism in Cycloclasticus pugetii PS 1
Subsystem of EMBL GEMs Cycloclasticus pugetii PS 1, a genome-scale metabolic model of Cycloclasticus pugetii PS 1. It holds 11 reactions and 8 genes.
The model file names no subsystems; reactions are grouped by the subsystem or pathway that their identifiers have in BiGG, VMH, KEGG or MetaCyc, so a group may be only a fragment of its pathway.

- 7,8-Dihydrofolate + NADP+ <-> NADPH + Folate in the cytosol. Dihydrofolate reductase, encoded by WP_020162591.1.
- Glycolaldehyde + H2O + NAD+ -> Glycolate + 2 H+ + NADH in the cytosol. Glycolaldehyde dehydrogenase (EC 1.2.1.21), no gene assigned.
- ATP + 2 Amino 4 hydroxy 6 hydroxymethyl 7 8 dihydropteridine -> AMP + H+ + 2 Amino 4 hydroxy 6 hydroxymethyl 7 8 dihydropteridine diphosphate in the cytosol. 2-amino-4-hydroxy-6-hydroxymethyldihydropteridine diphosphokinase, encoded by WP_015004909.1.
- 4-Aminobenzoate + 2 Amino 4 hydroxy 6 hydroxymethyl 7 8 dihydropteridine diphosphate -> Dihydropteroate + Diphosphate in the cytosol. Dihydropteroate synthase (EC 2.5.1.15), encoded by WP_020162379.1.
- 5,10-Methylenetetrahydrofolate + NADP+ <-> 5,10-Methenyltetrahydrofolate + NADPH in the cytosol. Methylenetetrahydrofolate dehydrogenase (NADP) (EC 1.5.1.5), encoded by WP_016390713.1.
- H2O + 5,10-Methenyltetrahydrofolate <-> 10-Formyltetrahydrofolate + H+ in the cytosol. Methenyltetrahydrofolate cyclohydrolase (EC 3.5.4.9), encoded by WP_016390713.1.
- 10-Formyltetrahydrofolate + H2O -> Formate + H+ + 5,6,7,8-Tetrahydrofolate in the cytosol. Formyltetrahydrofolate deformylase (EC 3.5.1.10), encoded by WP_015006694.1.
- ATP + Formate + 5,6,7,8-Tetrahydrofolate -> 10-Formyltetrahydrofolate + ADP + Phosphate in the cytosol. Formate-tetrahydrofolate ligase (EC 6.3.4.3), no gene assigned.
- H2O + 5,10-Methenyltetrahydrofolate -> 5-Formyltetrahydrofolate + H+ in the cytosol. Tetrahydrofolate aminomethyltransferase (EC 2.1.2.10), encoded by WP_020162473.1.
- 5-Formyltetrahydrofolate + H+ -> H2O + 5,10-Methenyltetrahydrofolate in the cytosol. Aminomethyltransferase (EC 2.1.2.10), encoded by WP_083856997.1.
- 2 H+ + 5,10-Methylenetetrahydrofolate + NADPH -> 5-Methyltetrahydrofolate + NADP+ in the cytosol. 5 10 methylenetetrahydrofolatereductase  NADPH (EC 1.5.1.20), encoded by WP_020162740.1.

Genes: WP_020162591.1, WP_020162379.1, WP_083856997.1, WP_015006694.1, WP_015004909.1, WP_016390713.1, WP_020162740.1, WP_020162473.1